Peptidoglycan biosynthesis in Qipengyuania vulgaris

Class: Cell wall biogenesis. Proteins placed by automatic annotation (unreviewed entries).

Member: D-alanine--D-alanine ligase (EC 6.3.2.4). Genes: ddl (GRI69_02300, A0A844XPC5)
  2 D-alanine + ATP = D-alanyl-D-alanine + ADP + phosphate + H(+) [RHEA:11224]
Member: UDP-N-acetylmuramate dehydrogenase (EC 1.3.1.98). Genes: murB (GRI69_02305, A0A844XNU4)
  UDP-N-acetyl-alpha-D-muramate + NADP(+) = UDP-N-acetyl-3-O-(1-carboxyvinyl)-alpha-D-glucosamine + NADPH + H(+) [RHEA:12248]
Member: glutamate racemase (EC 5.1.1.3). Genes: murI (GRI69_01380, A0A844XLM5)
  L-glutamate = D-glutamate [RHEA:12813]
Member: UDP-N-acetylmuramoyl-L-alanine--D-glutamate ligase (EC 6.3.2.9). Genes: murD (GRI69_02325, A0A844XPZ5)
  UDP-N-acetyl-alpha-D-muramoyl-L-alanine + D-glutamate + ATP = UDP-N-acetyl-alpha-D-muramoyl-L-alanyl-D-glutamate + ADP + phosphate + H(+) [RHEA:16429]
Member: UDP-N-acetylglucosamine 1-carboxyvinyltransferase (EC 2.5.1.7). Genes: murA (GRI69_11970, A0A844XS74)
  phosphoenolpyruvate + UDP-N-acetyl-alpha-D-glucosamine = UDP-N-acetyl-3-O-(1-carboxyvinyl)-alpha-D-glucosamine + phosphate [RHEA:18681]
Member: UDP-N-acetylmuramate--L-alanine ligase (EC 6.3.2.8). Genes: murC (GRI69_02310, A0A844XLN0)
  UDP-N-acetyl-alpha-D-muramate + L-alanine + ATP = UDP-N-acetyl-alpha-D-muramoyl-L-alanine + ADP + phosphate + H(+) [RHEA:23372]
Member: UDP-N-acetylmuramoyl-L-alanyl-D-glutamate--2,6-diaminopimelate ligase (EC 6.3.2.13). Genes: murE (GRI69_02340, A0A844XM62)
  UDP-N-acetyl-alpha-D-muramoyl-L-alanyl-D-glutamate + meso-2,6-diaminopimelate + ATP = UDP-N-acetyl-alpha-D-muramoyl-L-alanyl-gamma-D-glutamyl-meso-2,6-diaminopimelate + ADP + phosphate + H(+) [RHEA:23676]
Member: peptidoglycan glycosyltransferase (EC 2.4.99.28). Genes: mtgA (GRI69_02890, A0A844XNN0), GRI69_05675 (A0A844XQW0), GRI69_10055 (A0A844XRN4), rodA (GRI69_09085, A0A844XSN4), GRI69_10690 (A0A844XUS3)
  [GlcNAc-(1->4)-Mur2Ac(oyl-L-Ala-gamma-D-Glu-L-Lys-D-Ala-D-Ala)](n)-di-trans,octa-cis-undecaprenyl diphosphate + beta-D-GlcNAc-(1->4)-Mur2Ac(oyl-L-Ala-gamma-D-Glu-L-Lys-D-Ala-D-Ala)-di-trans,octa-cis-undecaprenyl diphosphate = [GlcNAc-(1->4)-Mur2Ac(oyl-L-Ala-gamma-D-Glu-L-Lys-D-Ala-D-Ala)](n+1)-di-trans,octa-cis-undecaprenyl diphosphate + di-trans,octa-cis-undecaprenyl diphosphate + H(+) [RHEA:23708]
Member: UDP-N-acetylmuramoyl-tripeptide--D-alanyl-D-alanine ligase (EC 6.3.2.10). Genes: murF (GRI69_02335, A0A844XNC2)
  D-alanyl-D-alanine + UDP-N-acetyl-alpha-D-muramoyl-L-alanyl-gamma-D-glutamyl-meso-2,6-diaminopimelate + ATP = UDP-N-acetyl-alpha-D-muramoyl-L-alanyl-gamma-D-glutamyl-meso-2,6-diaminopimeloyl-D-alanyl-D-alanine + ADP + phosphate + H(+) [RHEA:28374]
Member: phospho-N-acetylmuramoyl-pentapeptide-transferase (EC 2.7.8.13). Genes: mraY (GRI69_02330, A0A844XP88)
  UDP-N-acetyl-alpha-D-muramoyl-L-alanyl-gamma-D-glutamyl-meso-2,6-diaminopimeloyl-D-alanyl-D-alanine + di-trans,octa-cis-undecaprenyl phosphate = di-trans,octa-cis-undecaprenyl diphospho-N-acetyl-alpha-D-muramoyl-L-alanyl-D-glutamyl-meso-2,6-diaminopimeloyl-D-alanyl-D-alanine + UMP [RHEA:28386]
Member: undecaprenyldiphospho-muramoylpentapeptide beta-N-acetylglucosaminyltransferase (EC 2.4.1.227). Genes: murG (GRI69_02315, A0A844XNR3)
  di-trans,octa-cis-undecaprenyl diphospho-N-acetyl-alpha-D-muramoyl-L-alanyl-D-glutamyl-meso-2,6-diaminopimeloyl-D-alanyl-D-alanine + UDP-N-acetyl-alpha-D-glucosamine = di-trans,octa-cis-undecaprenyl diphospho-[N-acetyl-alpha-D-glucosaminyl-(1->4)]-N-acetyl-alpha-D-muramoyl-L-alanyl-D-glutamyl-meso-2,6-diaminopimeloyl-D-alanyl-D-alanine + UDP + H(+) [RHEA:31227]
Other members. Genes: GRI69_00970 (A0A844XN13), murJ (GRI69_08545, A0A844XT33), GRI69_09480 (A0A844XTD4), GRI69_13605 (A0A844XU62)
